Organism: Rikenella microfusus. Proteins placed by automatic annotation (unreviewed entries).

Sub-pathway: L-threonine from L-aspartate
Step 1 of 5: aspartate kinase (EC 2.7.2.4). Genes: lysC (NCTC11190_02212, A0A379MTL7)
  L-aspartate + ATP = 4-phospho-L-aspartate + ADP [RHEA:23776]
Step 1 of 5: aspartate kinase (EC 2.7.2.4); homoserine dehydrogenase (EC 1.1.1.3). Genes: thrA (NCTC11190_00228, A0A379MNB4)
  L-aspartate + ATP = 4-phospho-L-aspartate + ADP [RHEA:23776]
  L-homoserine + NAD(+) = L-aspartate 4-semialdehyde + NADH + H(+) [RHEA:15757]
  L-homoserine + NADP(+) = L-aspartate 4-semialdehyde + NADPH + H(+) [RHEA:15761]
Step 2 of 5: aspartate-semialdehyde dehydrogenase (EC 1.2.1.11). Genes: asd2 (NCTC11190_00260, A0A379MNE2)
  L-aspartate 4-semialdehyde + phosphate + NADP(+) = 4-phospho-L-aspartate + NADPH + H(+) [RHEA:24284]

Pathway: L-threonine biosynthesis (amino-acid biosynthesis) in Rikenella microfusus.
